DTDP-L-rhamnose biosynthesis in Cohnella abietis

Class: Carbohydrate biosynthesis. Proteins placed by automatic annotation (unreviewed entries).

Member: dTDP-4-dehydrorhamnose 3,5-epimerase (EC 5.1.3.13). Genes: KCTCHS21_55680 (A0A3T1DDK5)
  dTDP-4-dehydro-6-deoxy-alpha-D-glucose = dTDP-4-dehydro-beta-L-rhamnose [RHEA:16969]
Other members. Genes: KCTCHS21_44060 (A0A3T1DA73), KCTCHS21_50520 (A0A3T1DC14), KCTCHS21_55660 (A0A3T1DDJ5)
